A KEGG organism pathway
Organism: Sinocyclocheilus rhinocerous (Eukaryotes > Animals > Fishes > Cypriniformes)
Derived from the reference map by orthology, which does not show that the pathway is active here.

## Reaction sequence 1
1) Propanoyl-CoA => (S)-Methylmalonyl-CoA. ATP + Propanoyl-CoA + HCO3- <=> ADP + Orthophosphate + (S)-Methylmalonyl-CoA (R01859, EC 6.4.1.3). Catalysed by propionyl-CoA carboxylase alpha subunit: pcca (107707835), 107719738; propionyl-CoA carboxylase beta subunit: 107709888, 107722577.
2) (S)-Methylmalonyl-CoA => (R)-Methylmalonyl-CoA. (R)-Methylmalonyl-CoA <=> (S)-Methylmalonyl-CoA (R02765, EC 5.1.99.1). Catalysed by methylmalonyl-CoA/ethylmalonyl-CoA epimerase: 107736368, 107750491, 107755054.
3) (R)-Methylmalonyl-CoA <=> Succinyl-CoA (R00833, EC 5.4.99.2). Catalysed by methylmalonyl-CoA mutase: 107726528, 107726757.

## Reaction sequence 2 (genes listed for only part of it)
1) D-Ribulose 1,5-bisphosphate => 2-Phosphoglycolate + 3-Phospho-D-glycerate. Reaction R03140. No gene is listed for this step.
2) 2-Phosphoglycolate => Glycolate. 2-Phosphoglycolate + H2O <=> Glycolate + Orthophosphate (R01334, EC 3.1.3.18). Catalysed by phosphoglycolate phosphatase: 107731387, 107734160.
3) Glycolate + Oxygen <=> Glyoxylate + Hydrogen peroxide (R00475, EC 1.1.3.15). Catalysed by (S)-2-hydroxy-acid oxidase: hao1 (107707804), 107712250, 107724497.
4) Hydrogen peroxide => Oxygen. 2 Hydrogen peroxide <=> Oxygen + 2 H2O (R00009, EC 1.11.1.6). Catalysed by catalase: 107720804, cat (107740891).
5) From the product of step 3: Glyoxylate + L-Glutamate => 2-Oxoglutarate + Glycine. Glycine + 2-Oxoglutarate <=> Glyoxylate + L-Glutamate (R00372, EC 2.6.1.44). Catalysed by alanine-glyoxylate transaminase / (R)-3-amino-2-methylpropionate-pyruvate transaminase: 107719064, 107739667; alanine-glyoxylate transaminase / serine-glyoxylate transaminase / serine-pyruvate transaminase: 107718120, 107722583, 107752655.
Alternative to step 5: Glyoxylate => Glycine. L-Alanine + Glyoxylate <=> Pyruvate + Glycine (R00369, EC 2.6.1.44). Catalysed by alanine-glyoxylate transaminase / (R)-3-amino-2-methylpropionate-pyruvate transaminase: 107719064, 107739667; alanine-glyoxylate transaminase / serine-glyoxylate transaminase / serine-pyruvate transaminase: 107718120, 107722583, 107752655.
6) Glycine => L-Serine. 5,10-Methylenetetrahydrofolate + Glycine + H2O <=> Tetrahydrofolate + L-Serine (R00945, EC 2.1.2.1). Catalysed by glycine hydroxymethyltransferase: 107720052, shmt2 (107734591), shmt1 (107737723), shmt2 (107758195).
7) L-Serine + Glyoxylate <=> Hydroxypyruvate + Glycine (R00588, EC 2.6.1.45). Catalysed by alanine-glyoxylate transaminase / serine-glyoxylate transaminase / serine-pyruvate transaminase: 107718120, 107722583, 107752655.
8) Hydroxypyruvate => D-Glycerate. D-Glycerate + NAD+ <=> Hydroxypyruvate + NADH + H+ (R01388, EC 1.1.1.81). Catalysed by glyoxylate/hydroxypyruvate reductase: 107730677, 107750418, 107754183, grhpra (107756505). Alternatively: D-Glycerate + NADP+ <=> Hydroxypyruvate + NADPH + H+ (R01392, EC 1.1.1.79, 1.1.1.81). Catalysed by glyoxylate/hydroxypyruvate reductase: 107730677, 107750418, 107754183, grhpra.
9) D-Glycerate => 3-Phospho-D-glycerate. Reaction R01514. No gene is listed for this step.
10) From the product of step 7: Glycine => Ammonia. Glycine + Tetrahydrofolate + NAD+ <=> 5,10-Methylenetetrahydrofolate + Ammonia + CO2 + NADH + H+ (R01221, EC 1.4.1.27). Catalysed by glycine cleavage system P protein (glycine dehydrogenase): gldc (107720198), 107756263; dihydrolipoyl dehydrogenase: dld (107752310), 107757756; glycine cleavage system T protein (aminomethyltransferase): 107711956, amt (107717525); glycine cleavage system H protein: gcshb (107715456), 107735325, gcsha (107735414), 107738360.

## Reaction sequence 3 (genes listed for only part of it)
1) Acetyl-CoA + Oxaloacetate <=> Citrate. Citrate + CoA <=> Acetyl-CoA + H2O + Oxaloacetate (R00351, EC 2.3.3.1). Catalysed by citrate synthase: 107707042, 107715034.
2) Citrate <=> cis-Aconitate. Citrate <=> cis-Aconitate + H2O (R01325, EC 4.2.1.3). Catalysed by aconitate hydratase: 107709087, aco1 (107728659), 107731401, aco2 (107734200).
3) cis-Aconitate <=> Isocitrate. Isocitrate <=> cis-Aconitate + H2O (R01900, EC 4.2.1.3). Catalysed by aconitate hydratase: 107709087, aco1, 107731401, aco2.
4) Isocitrate => Glyoxylate. Reaction R00479. No gene is listed for this step.
5) Acetyl-CoA + Glyoxylate => (S)-Malate. Reaction R00472 or R00473 then R10612. No gene is listed for this step.
6) (S)-Malate <=> Oxaloacetate. (S)-Malate + NAD+ <=> Oxaloacetate + NADH + H+ (R00342, EC 1.1.1.37). Catalysed by malate dehydrogenase: 107729383, mdh1ab (107744659), 107757024; malate dehydrogenase: 107728883, mdh2 (107734470).

## Further reactions
Acetyl-CoA => Acetoacetyl-CoA. 2 Acetyl-CoA <=> CoA + Acetoacetyl-CoA (R00238, EC 2.3.1.9). Catalysed by acetyl-CoA C-acetyltransferase: 107726488, 107732634, 107743429, 107758700.
(2S)-Ethylmalonyl-CoA <=> (2R)-Ethylmalonyl-CoA (R09979, EC 5.1.99.1). Catalysed by methylmalonyl-CoA/ethylmalonyl-CoA epimerase: 107736368, 107750491, 107755054.
Glycolate <=> Glyoxylate. Glycolate + NADP+ <=> Glyoxylate + NADPH + H+ (R00465, EC 1.1.1.79). Catalysed by glyoxylate/hydroxypyruvate reductase: 107730677, 107750418, 107754183, grhpra.
L-Glutamate => L-Glutamine. ATP + L-Glutamate + Ammonia <=> ADP + Orthophosphate + L-Glutamine (R00253, EC 6.3.1.2). Catalysed by glutamine synthetase: 107710552, 107732203, 107733907, 107736929, glulc (107739708), 107757425.
Hydroxypyruvate <=> 2-Hydroxy-3-oxopropanoate (R01394, EC 5.3.1.22). Catalysed by hydroxypyruvate isomerase: hyi (107746608).
D-Glycerate => 2-Phospho-D-glycerate. D-Glycerate + ATP <=> 2-Phospho-D-glycerate + ADP (R08572, EC 2.7.1.165). Catalysed by glycerate 2-kinase: glyctk (107713503), 107750240.
Acetate => Acetyl-CoA. ATP + Acetate + CoA <=> AMP + Diphosphate + Acetyl-CoA (R00235, EC 6.2.1.1). Catalysed by acetyl-CoA synthetase: 107705687, 107716017, 107721403, acss2 (107726995), acss2l (107750908), 107754602.
4-Hydroxy-2-oxoglutarate <=> Pyruvate + Glyoxylate (R00470, EC 4.1.3.16). Catalysed by 4-hydroxy-2-oxoglutarate aldolase: hoga1 (107706114).
N-Formylderivatives => Formate. L-Formylkynurenine + H2O <=> Formate + L-Kynurenine (R01959, EC 3.5.1.9). Catalysed by arylformamidase: afmid (107713249).

The pathway described above: Glyoxylate and dicarboxylate metabolism - Sinocyclocheilus rhinocerous
KEGG pathway srx00630
Class: Metabolism > Carbohydrate metabolism

## Modules complete in this genome
Propanoyl-CoA metabolism, propanoyl-CoA => succinyl-CoA (M00741)
Glycine cleavage system (M00621)
